Organism: Triticum dicoccoides
Source: MapMan bin assignment (PLAZA 5.0)

CER1-CER3 complex (31):
- LOC119268601 (very-long-chain aldehyde decarbonylase GL1-5-like)
- LOC119269368 (NADH--cytochrome b5 reductase 1-like)
- LOC119270724 (cytochrome b5-like)
- LOC119271817 (cytochrome b5-like)
- LOC119277369 (NADH--cytochrome b5 reductase 1-like)
- LOC119300871 (cytochrome b5)
- LOC119301660 (very-long-chain aldehyde decarbonylase GL1-1-like)
- LOC119303166 (cytochrome b5-like)
- LOC119308388 (cytochrome b5-like)
- LOC119309590 (very-long-chain aldehyde decarbonylase GL1-1)
- LOC119311851 (cytochrome b5-like)
- LOC119316290 (very-long-chain aldehyde decarbonylase GL1-2-like)
- LOC119317146 (very-long-chain aldehyde decarbonylase GL1-4-like)
- LOC119321025 (very-long-chain aldehyde decarbonylase GL1-5-like)
- LOC119323054 (very-long-chain aldehyde decarbonylase GL1-2-like)
- LOC119324367 (very-long-chain aldehyde decarbonylase GL1-6-like)
- LOC119331085 (very-long-chain aldehyde decarbonylase GL1-7-like)
- LOC119348738 (NADH--cytochrome b5 reductase 1-like)
- LOC119355886 (very-long-chain aldehyde decarbonylase GL1-7-like)
- TRIDC1AG022900
- TRIDC1AG027590
- TRIDC1AG045470
- TRIDC1BG027780
- TRIDC3BG085270
- TRIDC6AG057150
- TRIDC6BG041620
- TRIDC6BG043940
- TRIDC7AG060840
- TRIDC7AG070190
- TRIDC7BG053860
- TRIDC7BG064660

MapMan bin: Cell wall organisation > cutin and suberin > cuticular lipid formation > alkane-forming pathway
Identifier: 21.9.1.7
Parent bin: Cell wall organisation > cutin and suberin > cuticular lipid formation
Child terms with annotated genes: Cell wall organisation > cutin and suberin > cuticular lipid formation > alkane-forming pathway > CER1-CER3 alkane-forming complex (31)
